Acetoin degradation in Kribbella amoyensis

Class: Ketone degradation. Proteins placed by automatic annotation (unreviewed entries).

Other members. Genes: FB561_0850 (A0A561BLL2)
